One subsystem of Gut microbiome atlas model msp_1326, a genome-scale metabolic model of unclassified Mitsuokella (metagenomic species pangenome msp_1326): 3 reactions.
The model file names no subsystems; reactions are grouped by the subsystem or pathway that their identifiers have in BiGG, VMH, KEGG or MetaCyc, so a group may be only a fragment of its pathway.

1. Indole-3-acetaldehyde:NAD+ oxidoreductase, EC 1.2.1.3
   H2O + NAD + Indoleacetaldehyde → NADH + 2 H+ + Indoleacetate  (cytosol)

2. Indole-3-acetamide amidohydrolase, EC 3.5.1.4
   H2O + Indole-3-acetamide → NH3 + Indoleacetate  (cytosol)

3. 5-Hydroxyindoleacetaldehyde:NAD+ oxidoreductase, EC 1.2.1.3
   H2O + NAD + 5-Hydroxyindoleacetaldehyde → NADH + 2 H+ + 5-Hydroxyindoleacetate  (cytosol)

Subsystem: Tryptophan metabolism